# Cell wall organisation > pectin > homogalacturonan > biosynthesis > methyltransferase (QUA)

Organism: Citrus clementina
Source: MapMan bin assignment (PLAZA 5.0)

Genes assigned to this bin (1):
- LOC18049904 (probable methyltransferase PMT13)

Identifier: 21.3.1.1.2
Parent bin: Cell wall organisation > pectin > homogalacturonan > biosynthesis
